Cholesterol biosynthesis in Ceratitis capitata

Class: Steroid biosynthesis. Proteins placed by automatic annotation (unreviewed entries).

Member: diphosphomevalonate decarboxylase (EC 4.1.1.33). Genes: MVD1 (W8BAX3)
  (R)-5-diphosphomevalonate + ATP = isopentenyl diphosphate + ADP + CO2 + phosphate [RHEA:23732]
